Carbon fixation pathways in prokaryotes in Pectobacterium wasabiae (strain WPP163)
Subsystem of Path2Models BMID000000141064, a genome-scale metabolic model of Pectobacterium wasabiae (strain WPP163). It holds 28 reactions and 60 genes.
The model assigns no subsystems; reactions are grouped by the KEGG pathway of their KEGG reaction, so a group may be only a fragment of its pathway. Arrows are two-way because the pipeline did not curate directions.

1. Succinate:CoA ligase (ADP-forming), EC 6.2.1.4, 6.2.1.5
   ADP + phosphate + succinyl-CoA(5-) <-> CoA + succinate(2-) + ATP  (intracellular)
   Genes: Pecwa_3097 or Pecwa_3098

2. Succinate:(acceptor) oxidoreductase, EC 1.3.5.1, 1.3.99.1
   H(+) + succinate(2-) + FAD <-> H(+) + FADH2 + fumarate(2-)  (intracellular)
   Genes: Pecwa_1029 or Pecwa_2625 or Pecwa_3101 or Pecwa_3102 or Pecwa_3103 or Pecwa_3104 or Pecwa_3936 or Pecwa_3937 or Pecwa_3938 or Pecwa_3939

3. (S)-malate hydro-lyase (fumarate-forming), EC 4.2.1.2
   H2O + fumarate(2-) <-> (S)-malate  (intracellular)
   Genes: Pecwa_1023 or Pecwa_2341

4. (S)-malate:NAD+ oxidoreductase, EC 1.1.1.299, 1.1.1.37, 1.1.1.38
   H(+) + NADH(2-) + oxaloacetate <-> NAD(+) + (S)-malate  (intracellular)
   Genes: Pecwa_0788

5. succinyl-CoA:malate CoA-transferase, EC 2.8.3.-
   succinyl-CoA(5-) + (S)-malate <-> (S)-malyl-CoA + succinate(2-)  (intracellular)
   Genes: Pecwa_3097 or Pecwa_3098

6. (S)-3-Hydroxybutanoyl-CoA:NAD+ oxidoreductase, EC 1.1.1.157, 1.1.1.211, 1.1.1.35
   H(+) + NADH(2-) + acetoacetyl-CoA(4-) <-> (S)-3-hydroxybutanoyl-CoA(4-) + NAD(+)  (intracellular)
   Genes: Pecwa_1444 or Pecwa_4234

7. (S)-3-Hydroxybutanoyl-CoA hydro-lyase, EC 4.2.1.-, 4.2.1.116, 4.2.1.17, 4.2.1.55
   H2O + crotonoyl-CoA(4-) <-> (S)-3-hydroxybutanoyl-CoA(4-)  (intracellular)
   Genes: Pecwa_1444 or Pecwa_4234

8. 5-methyltetrahydrofolate:NAD+ oxidoreductase, EC 1.5.1.20
   H(+) + NADH(2-) + (6R)-5,10-methylenetetrahydrofolate <-> 5-methyltetrahydrofolate(2-) + NAD(+)  (intracellular)
   Genes: Pecwa_0191

9. isocitrate hydro-lyase (cis-aconitate-forming), EC 4.2.1.3
   H2O + cis-aconitate(3-) <-> isocitrate(3-)  (intracellular)
   Genes: Pecwa_2656 or Pecwa_3738

10. Isocitrate:NADP+ oxidoreductase (decarboxylating), EC 1.1.1.42
   CO(2) + 2-oxoglutarate + NADPH <-> NADP(+) + isocitrate(3-)  (intracellular)
   Genes: Pecwa_2157

11. 3-hydroxypropionate:NADP+ oxidoreductase, EC 1.1.1.-, 1.1.1.298
   H(+) + 3-oxopropanoate + NADPH <-> NADP(+) + 3-hydroxypropanoate  (intracellular)
   Genes: Pecwa_2351

12. 3-oxopropanoate:NADP+ oxidoreductase (CoA-malonylating), EC 1.2.1.-, 1.2.1.18, 1.2.1.75
   H(+) + malonyl-CoA(5-) + NADPH <-> CoA + 3-oxopropanoate + NADP(+)  (intracellular)
   Genes: Pecwa_3003

13. 5,10-methylenetetrahydrofolate:NADP+ oxidoreductase, EC 1.5.1.5
   (6R)-5,10-methylenetetrahydrofolate + NADP(+) <-> (6R)-5,10-methenyltetrahydrofolate + NADPH  (intracellular)
   Genes: Pecwa_1347

14. 5,10-Methenyltetrahydrofolate 5-hydrolase (decyclizing), EC 3.5.4.9, 6.3.4.3
   H2O + (6R)-5,10-methenyltetrahydrofolate <-> H(+) + 10-formyltetrahydrofolate(2-)  (intracellular)
   Genes: Pecwa_1347

15. Formate:tetrahydrofolate ligase (ADP-forming), EC 3.5.4.9, 6.3.4.3
   ATP + formate + (6S)-5,6,7,8-tetrahydrofolate <-> 10-formyltetrahydrofolate(2-) + ADP + phosphate  (intracellular)
   Genes: Pecwa_0229 or Pecwa_2118 or Pecwa_3188

16. formate:NADP+ oxidoreductase, EC 1.2.1.2, 1.2.1.43
   formate + NADP(+) <-> CO(2) + NADPH  (intracellular)
   Genes: Pecwa_1781 or Pecwa_3045 or Pecwa_3046 or Pecwa_3047

17. phosphate:oxaloacetate carboxy-lyase (adding phosphate;phosphoenolpyruvate-forming), EC 4.1.1.31
   H(+) + oxaloacetate + phosphate <-> CO(2) + H2O + phosphoenolpyruvate  (intracellular)
   Genes: Pecwa_4350 or Pecwa_4073

18. pyruvate:ferredoxin 2-oxidoreductase (CoA-acetylating), EC 1.2.7.-, 1.2.7.1
   H(+) + CO(2) + reduced ferredoxin + acetyl-CoA(4-) <-> CoA + oxidized ferredoxin + pyruvate  (intracellular)
   Genes: Pecwa_1997 or Pecwa_3461 or Pecwa_3714 or Pecwa_3752 or Pecwa_3753 or Pecwa_3754 or Pecwa_4092 or Pecwa_0933

19. 2-oxoglutarate:ferredoxin oxidoreductase (decarboxylating), EC 1.2.7.3
   2 H(+) + CO(2) + 2 reduced ferredoxin + succinyl-CoA(5-) <-> CoA + 2 oxidized ferredoxin + 2-oxoglutarate  (intracellular)
   Genes: Pecwa_3099 or Pecwa_3100 or Pecwa_3752

20. ATP:pyruvate,water phosphotransferase, EC 2.7.9.2
   H2O + pyruvate + ATP <-> 2 H(+) + AMP + phosphoenolpyruvate + phosphate  (intracellular)
   Genes: Pecwa_2758 or Pecwa_2114 or Pecwa_2744 or Pecwa_3622

21. citrate hydro-lyase (cis-aconitate-forming), EC 4.2.1.3, 4.2.1.4
   H2O + cis-aconitate(3-) <-> citrate  (intracellular)
   Genes: Pecwa_2656 or Pecwa_3738

22. acetyl-CoA:oxaloacetate C-acetyltransferase [(pro-S)-carboxymethyl-forming, ADP-phosphorylating], EC 2.3.3.8, 4.1.3.6
   CoA + citrate + ATP <-> acetyl-CoA(4-) + oxaloacetate + ADP + phosphate  (intracellular)
   Genes: Pecwa_3105 or Pecwa_4085 or Pecwa_2026 or Pecwa_2027 or Pecwa_2028

23. Acetate:CoA ligase (AMP-forming), EC 6.2.1.1
   diphosphate(3-) + AMP + acetyl-CoA(4-) <-> CoA + acetate + ATP  (intracellular)
   Genes: Pecwa_0914

24. ATP:acetate phosphotransferase, EC 2.7.2.1, 2.7.2.15
   acetyl phosphate(2-) + ADP <-> acetate + ATP  (intracellular)
   Genes: Pecwa_1484

25. Acetyl-CoA:acetyl-CoA C-acetyltransferase, EC 2.3.1.16, 2.3.1.9
   CoA + acetoacetyl-CoA(4-) <-> 2 acetyl-CoA(4-)  (intracellular)
   Genes: Pecwa_3171

26. acetyl-CoA:phosphate acetyltransferase, EC 2.3.1.8
   CoA + acetyl phosphate(2-) <-> acetyl-CoA(4-) + phosphate  (intracellular)
   Genes: Pecwa_1483

27. Acetyl-CoA:carbon-dioxide ligase (ADP-forming), EC 6.4.1.2
   H(+) + malonyl-CoA(5-) + ADP + phosphate <-> acetyl-CoA(4-) + ATP + bicarbonate  (intracellular)
   Genes: Pecwa_0253 or Pecwa_0254 or Pecwa_1467 or Pecwa_3344

28. 3-Hydroxypropionyl-CoA hydro-lyase, EC 4.2.1.116, 4.2.1.17
   H2O + acryloyl-CoA(4-) <-> 3-hydroxypropanoyl-CoA(4-)  (intracellular)
   Genes: Pecwa_1444 or Pecwa_4234

Genes: Pecwa_0914, Pecwa_3097, Pecwa_3098, Pecwa_1023, Pecwa_2341, Pecwa_2656, Pecwa_3738, Pecwa_0788, Pecwa_1444, Pecwa_4234, Pecwa_3171, Pecwa_2351, Pecwa_1483, Pecwa_1484, Pecwa_2157, Pecwa_4350, Pecwa_4073, Pecwa_2758, Pecwa_2114, Pecwa_2744, Pecwa_3622, Pecwa_0253, Pecwa_0254, Pecwa_1467, Pecwa_3344, Pecwa_3003, Pecwa_1029, Pecwa_2625, Pecwa_3101, Pecwa_3102, Pecwa_3103, Pecwa_3104, Pecwa_3936, Pecwa_3937, Pecwa_3938, Pecwa_3939, Pecwa_0191, Pecwa_1347, Pecwa_0229, Pecwa_2118, Pecwa_3188, Pecwa_1997, Pecwa_3461, Pecwa_3714, Pecwa_3752, Pecwa_3753, Pecwa_3754, Pecwa_4092, Pecwa_0933, Pecwa_3105, Pecwa_4085, Pecwa_2026, Pecwa_2027, Pecwa_2028, Pecwa_3099, Pecwa_3100, Pecwa_1781, Pecwa_3045, Pecwa_3046, Pecwa_3047